Coenzyme metabolism > iron-sulfur cluster assembly machinery
Brassica napus, MapMan bin assignment (PLAZA 5.0)

Identifier: 7.11
Parent bin: Coenzyme metabolism
Child terms with annotated genes: Coenzyme metabolism > iron-sulfur cluster assembly machinery > plastidial SUF system (41); Coenzyme metabolism > iron-sulfur cluster assembly machinery > mitochondrial ISC system (78); Coenzyme metabolism > iron-sulfur cluster assembly machinery > cytosolic CIA system (34); Coenzyme metabolism > iron-sulfur cluster assembly machinery > plastid-to-cytosol iron-sulfur cluster transfer (2)

Coenzyme metabolism > iron-sulfur cluster assembly machinery > plastidial SUF system (41):
A02p14510, A10p21840, C09p33150, C02p23540, C07p56430, C03p33280, A03p58410, C09p59590, A09p26110, A01p17190, A03p27570, A10p08660, C03p38270, A03p31360, C01p21510, A10p27630, A08p33930, C05p57410, C01p37610, C03p09820, C09p09990, C09p67690, C08p13740, C05p06600, C05p08790,
C09p38620, C05p38480, C03p44320, A07p34380, A01p17770, A10p08480, C06p42100, A03p36690, A01p29780, C09p38860, A05p38510, A05p24790, C06p42160, A03p08420, A06p07270, C01p22490

Coenzyme metabolism > iron-sulfur cluster assembly machinery > mitochondrial ISC system (78):
- C01p10890
- A09p26510
- C08p39360
- C09p33640
- C03p14480
- A01p11440
- A02p41520
- C03p89340
- A08p03510
- C08p38130
- A08p14390
- A10p15950
- A06p02520
- A02p00040
- A09p26520
- C02p61460
- C07p44900
- A01p09310
- C02p03940
- C03p36930
- A09p02510
- C08p39260
- A03p04190
- C07p28450
- C05p43110
- C02p19500
- C06p06550
- C03p89860
- C05p13760
- A03p02360
- C09p10650
- C01p13510
- C03p84070
- A03p12330
- A08p15620
- A09p11090
- A06p09860
- C03p03150
- A05p30000
- A09p02550
- A01p12440
- C01p01280
- C03p50070
- C01p15020
- A03p46850
- C03p83530
- A03p30520
- C09p50100
- C02p63420
- C03p78930
- C09p13080
- A08p15290
- C09p34340
- C07p51690
- A03p45960
- C03p57360
- A03p02720
- C04p26630
- C07p56170
- C06p42660
- C01p16490
- C05p22850
- A09p09140
- C03p04640
- A05p27770
- A08p18300
- A10p08040
- A09p27030
- C09p03020
- A01p13610
- A08p22930
- C03p35810
- A03p29560
- C07p01900
- C09p39250
- A01p01140
- A07p10600
- C03p82080

Coenzyme metabolism > iron-sulfur cluster assembly machinery > cytosolic CIA system (34):
- A01p21160
- A01p34890
- A01p42320
- A02p14860
- A02p37220
- A03p08820
- A03p32880
- A05p29250
- A05p29270
- A05p39600
- A05p39610
- A06p15140
- A07p32060
- A07p34720
- A08p05150
- A09p43950
- A09p55390
- A10p21130
- C01p26430
- C01p44280
- C02p24310
- C02p56250
- C03p10310
- C03p32520
- C03p40010
- C04p21120
- C05p42860
- C05p44780
- C05p58630
- C06p20980
- C06p37740
- C06p41690
- C08p26050
- C08p38320

Coenzyme metabolism > iron-sulfur cluster assembly machinery > plastid-to-cytosol iron-sulfur cluster transfer (2):
C09p41140, A10p09580
